SORT1: predicted functional interactions
Reactome functional interaction network. Organism: Homo sapiens.

- SORT1 has a predicted functional interaction (classifier score) with APP (0.91), CLTA (0.89), CSNK1G2 (0.89), HAP1 (0.91), NTRK1 (0.91), NTRK2 (0.91), SH3PXD2B (0.90), SORCS1 (0.89), SORL1 (0.94), TCIRG1 (0.89).